A KEGG organism pathway
Organism: Acinetobacter indicus (Prokaryotes > Bacteria > other Gammaproteobacteria > Acinetobacter)
The steps and any description are KEGG's general ones. This genome's genes are matched to them by orthology.

Reactions:
2-Fluorobenzoate => 2-Fluorocyclohexadiene-cis,cis-1,2-diol-1-carboxylate. 2-Fluorobenzoate + NADH + H+ + Oxygen <=> 2-Fluorocyclohexadiene-cis,cis-1,2-diol-1-carboxylate + NAD+ (R08100, EC 1.14.12.10). Catalysed by benzoate/toluate 1,2-dioxygenase subunit alpha: benA (CTZ23_07115); benzoate/toluate 1,2-dioxygenase subunit beta: benB (CTZ23_07110); benzoate/toluate 1,2-dioxygenase reductase component: CTZ23_07105.
2-Fluorobenzoate => 6-Fluorocyclohexadiene-cis,cis-1,2-diol-1-carboxylate. 2-Fluorobenzoate + NADH + H+ + Oxygen <=> 6-Fluorocyclohexadiene-cis,cis-1,2-diol-1-carboxylate + NAD+ (R08101, EC 1.14.12.10). Catalysed by benzoate/toluate 1,2-dioxygenase subunit alpha: benA; benzoate/toluate 1,2-dioxygenase subunit beta: benB; benzoate/toluate 1,2-dioxygenase reductase component: CTZ23_07105.
3-Fluorocatechol => 2-Fluoro-cis,cis-muconate. 3-Fluorocatechol + Oxygen <=> 2-Fluoro-cis,cis-muconate (R08114, EC 1.13.11.1). Catalysed by catechol 1,2-dioxygenase: catA (CTZ23_07120).
4-Fluorocatechol => 3-Fluoro-cis,cis-muconate. 4-Fluorocatechol + Oxygen <=> 3-Fluoro-cis,cis-muconate (R08115, EC 1.13.11.1). Catalysed by catechol 1,2-dioxygenase: catA.
3-Fluoro-cis,cis-muconate <=> 4-Fluoromuconolactone (R08116, EC 5.5.1.1). Catalysed by muconate cycloisomerase: CTZ23_07130.
3-Fluorobenzoate => 3-Fluorocyclohexadiene-cis,cis-1,2-diol-1-carboxylate. 3-Fluorobenzoate + NADH + Oxygen + H+ <=> 3-Fluorocyclohexadiene-cis,cis-1,2-diol-1-carboxylate + NAD+ (R08108, EC 1.14.12.10). Catalysed by benzoate/toluate 1,2-dioxygenase subunit alpha: benA; benzoate/toluate 1,2-dioxygenase subunit beta: benB; benzoate/toluate 1,2-dioxygenase reductase component: CTZ23_07105.
3-Fluorocyclohexadiene-cis,cis-1,2-diol-1-carboxylate => 3-Fluorocatechol. 3-Fluorocyclohexadiene-cis,cis-1,2-diol-1-carboxylate + NAD+ <=> 3-Fluorocatechol + NADH + CO2 + H+ (R08111, EC 1.3.1.25). Catalysed by dihydroxycyclohexadiene carboxylate dehydrogenase: CTZ23_07100.
3-Fluorobenzoate => 5-Fluorocyclohexadiene-cis,cis-1,2-diol-1-carboxylate. 3-Fluorobenzoate + NADH + H+ + Oxygen <=> 5-Fluorocyclohexadiene-cis,cis-1,2-diol-1-carboxylate + NAD+ (R08109, EC 1.14.12.10). Catalysed by benzoate/toluate 1,2-dioxygenase subunit alpha: benA; benzoate/toluate 1,2-dioxygenase subunit beta: benB; benzoate/toluate 1,2-dioxygenase reductase component: CTZ23_07105.
5-Fluorocyclohexadiene-cis,cis-1,2-diol-1-carboxylate => 4-Fluorocatechol. 5-Fluorocyclohexadiene-cis,cis-1,2-diol-1-carboxylate + NAD+ <=> 4-Fluorocatechol + NADH + CO2 + H+ (R08112, EC 1.3.1.25). Catalysed by dihydroxycyclohexadiene carboxylate dehydrogenase: CTZ23_07100.
4-Fluorobenzoate => 4-Fluorocyclohexadiene-cis,cis-1,2-diol-1-carboxylate. 4-Fluorobenzoate + NADH + H+ + Oxygen <=> 4-Fluorocyclohexadiene-cis,cis-1,2-diol-1-carboxylate + NAD+ (R08110, EC 1.14.12.10). Catalysed by benzoate/toluate 1,2-dioxygenase subunit alpha: benA; benzoate/toluate 1,2-dioxygenase subunit beta: benB; benzoate/toluate 1,2-dioxygenase reductase component: CTZ23_07105.
4-Fluorocyclohexadiene-cis,cis-1,2-diol-1-carboxylate => 4-Fluorocatechol. 4-Fluorocyclohexadiene-cis,cis-1,2-diol-1-carboxylate + NAD+ <=> 4-Fluorocatechol + NADH + CO2 + H+ (R08113, EC 1.3.1.25). Catalysed by dihydroxycyclohexadiene carboxylate dehydrogenase: CTZ23_07100.

The pathway described above: Fluorobenzoate degradation - Acinetobacter indicus
KEGG pathway aid00364
Class: Metabolism > Xenobiotics biodegradation and metabolism
